N-acetylneuraminate degradation in Microbacterium mangrovi

Class: Amino-sugar metabolism. Proteins placed by automatic annotation (unreviewed entries).

Sub-pathway: D-fructose 6-phosphate from N-acetylneuraminate
Step 5 of 5: glucosamine-6-phosphate deaminase (EC 3.5.99.6). Genes: nagB (LK09_06560, A0A0B2A6A5)
  alpha-D-glucosamine 6-phosphate + H2O = beta-D-fructose 6-phosphate + NH4(+) [RHEA:12172]
